Protein modification > phosphorylation > TKL protein kinase superfamily > LRR-XIII protein kinase families > protein kinase (LRR-XIIIa)
Triticum turgidum, MapMan bin assignment (PLAZA 5.0)

Identifier: 18.4.1.13.1
Parent bin: Protein modification > phosphorylation > TKL protein kinase superfamily > LRR-XIII protein kinase families

Genes assigned to this bin (6):
TRITD3Av1G074500, TRITD3Bv1G082670, TRITD4Av1G041560, TRITD4Bv1G129430, TRITD5Av1G002610, TRITD5Bv1G001920
